Organism: Halospina denitrificans. Proteins placed by automatic annotation (unreviewed entries).

Member: tRNA-guanosine(34) preQ1 transglycosylase (EC 2.4.2.29). Genes: tgt (DES49_1744, A0A4R7JW24)
  7-aminomethyl-7-carbaguanine + guanosine(34) in tRNA = 7-aminomethyl-7-carbaguanosine(34) in tRNA + guanine [RHEA:24104]
Member: S-adenosylmethionine:tRNA ribosyltransferase-isomerase (EC 2.4.99.17). Genes: queA (DES49_1745, A0A4R7JUN6)
  7-aminomethyl-7-carbaguanosine(34) in tRNA + S-adenosyl-L-methionine = epoxyqueuosine(34) in tRNA + adenine + L-methionine + 2 H(+) [RHEA:32155]
Member: epoxyqueuosine reductase (EC 1.17.99.6). Genes: queG (DES49_1115, A0A4R7JXT1)
  epoxyqueuosine(34) in tRNA + AH2 = queuosine(34) in tRNA + A + H2O [RHEA:32159]

Pathway: tRNA-queuosine biosynthesis (trna modification) in Halospina denitrificans.
